Gene set: TRANSCRIPTION_FACTOR_C2C2-DOF
Species: Theobroma cacao
Database: PlantGSEA
Description: Transcription related

Genes (24):
Thecc1EG000526 Thecc1EG000549 Thecc1EG000956 Thecc1EG005109 Thecc1EG011692 Thecc1EG012077 Thecc1EG014040 Thecc1EG014374 Thecc1EG015456 Thecc1EG015683 Thecc1EG018573 Thecc1EG021955 Thecc1EG022967 Thecc1EG025807 Thecc1EG029001 Thecc1EG029699 Thecc1EG029834 Thecc1EG029836 Thecc1EG029918 Thecc1EG033928 Thecc1EG035473 Thecc1EG041105 Thecc1EG041861 Thecc1EG042784
